Pathway: Arachidonic acid metabolism - Penaeus vannamei (Pacific white shrimp)
KEGG pathway pvm00590
Organism: Penaeus vannamei (Pacific white shrimp) (Eukaryotes > Animals > other Arthropods > Crustaceans)
Genes are placed on KEGG's reference pathway by orthology. The organism may not use every step.
Class: Metabolism > Lipid metabolism

[Reactions]
  Phosphatidylcholine <=> Arachidonate. Phosphatidylcholine + H2O <=> 1-Acyl-sn-glycero-3-phosphocholine + Arachidonate (R01317, EC 3.1.1.4). Catalysed by secretory phospholipase A2: 113804053, 113808511, 113816936, 113820851, 113821709, 113830619; cytosolic phospholipase A2: 113801269; calcium-independent phospholipase A2: iPLA2-VIA (113803429), 113821399.
  Arachidonate => Prostaglandin G2. Arachidonate + 2 Oxygen <=> Prostaglandin G2 (R01590, EC 1.14.99.1). Catalysed by prostaglandin-endoperoxide synthase 2: 113810970.
  Prostaglandin G2 => Prostaglandin H2. Prostaglandin H2 + Acceptor + H2O <=> Prostaglandin G2 + Reduced acceptor (R00073, EC 1.14.99.1). Catalysed by prostaglandin-endoperoxide synthase 2: 113810970.
  Prostaglandin F2alpha => 15-Keto-prostaglandin F2alpha. Prostaglandin F2alpha + NAD+ <=> 15-Keto-prostaglandin F2alpha + NADH + H+ (R02683, EC 1.1.1.141). Catalysed by 15-hydroxyprostaglandin dehydrogenase (NAD): 113810768.
  Prostaglandin H2 <=> Prostaglandin E2 (R02265, EC 5.3.99.3). Catalysed by microsomal prostaglandin-E synthase 2: Su(P) (113812117); cytosolic prostaglandin-E synthase: 113803517, 138864567, 138867858.
  Prostaglandin E2 => (5Z,13E)-11alpha-Hydroxy-9,15-dioxoprost-5,13-dienoate. Prostaglandin E2 + NAD+ <=> (5Z,13E)-11alpha-Hydroxy-9,15-dioxoprost-5,13-dienoate + NADH + H+ (R02580, EC 1.1.1.141). Catalysed by 15-hydroxyprostaglandin dehydrogenase (NAD): 113810768.
  (5Z,13E)-11alpha-Hydroxy-9,15-dioxoprost-5,13-dienoate => (5Z)-11alpha-Hydroxy-9,15-dioxoprostanoate. (5Z)-11alpha-Hydroxy-9,15-dioxoprostanoate + NAD+ <=> (5Z,13E)-11alpha-Hydroxy-9,15-dioxoprost-5,13-dienoate + NADH + H+ (R04556, EC 1.3.1.48). Catalysed by prostaglandin reductase 1: 113807660, 113807661, 113812556, 113828556, 113829236, 138864195.
  (5Z,13E)-11alpha-Hydroxy-9,15-dioxoprost-5,13-dienoate => (5Z)-11alpha-Hydroxy-9,15-dioxoprostanoate. (5Z)-11alpha-Hydroxy-9,15-dioxoprostanoate + NADP+ <=> (5Z,13E)-11alpha-Hydroxy-9,15-dioxoprost-5,13-dienoate + NADPH + H+ (R04557, EC 1.3.1.48). Catalysed by prostaglandin reductase 1: 113807660, 113807661, 113812556, 113828556, 113829236, 138864195.
  Prostaglandin E2 => Prostaglandin F2alpha. Prostaglandin F2alpha + NADP+ <=> Prostaglandin E2 + NADPH + H+ (R02581, EC 1.1.1.184, 1.1.1.189). Catalysed by carbonyl reductase 1: 113803519, 113803522; carbonyl reductase 3: 113827259.
  Prostaglandin H2 <=> Prostaglandin D2 (R02266, EC 5.3.99.2). Catalysed by prostaglandin-H2 D-isomerase / glutathione transferase: 113809598, 113817477, 138860567, 138867430.
  Prostaglandin H2 => Prostaglandin F2alpha. Thioredoxin + Prostaglandin H2 <=> Thioredoxin disulfide + Prostaglandin F2alpha (R09506, EC 1.11.1.20). Catalysed by prostamide/prostaglandin F2alpha synthase: 113809215.
  15(S)-HPETE => (15S)-15-Hydroxy-5,8,11-cis-13-trans-eicosatetraenoate. 2 Glutathione + 15(S)-HPETE <=> Glutathione disulfide + (15S)-15-Hydroxy-5,8,11-cis-13-trans-eicosatetraenoate + H2O (R07035, EC 1.11.1.12). Catalysed by phospholipid-hydroperoxide glutathione peroxidase: Gtpx (113800343).
  15(S)-HPETE <=> 15H-11,12-EETA (R07042, EC 1.14.14.1). Catalysed by cytochrome P450 family 2 subfamily J: 113807689, 113807691.
  15H-11,12-EETA => 11,12,15-THETA. 15H-11,12-EETA + H2O <=> 11,12,15-THETA (R07044, EC 1.14.14.1). Catalysed by cytochrome P450 family 2 subfamily J: 113807689, 113807691.
  15(S)-HPETE <=> 11H-14,15-EETA (R07043, EC 1.14.14.1). Catalysed by cytochrome P450 family 2 subfamily J: 113807689, 113807691.
  11H-14,15-EETA => 11,14,15-THETA. 11H-14,15-EETA + H2O <=> 11,14,15-THETA (R07045, EC 1.14.14.1). Catalysed by cytochrome P450 family 2 subfamily J: 113807689, 113807691.
  Arachidonate => 5(S)-HPETE. Arachidonate + Oxygen <=> 5(S)-HPETE (R01595, EC 1.13.11.34). Catalysed by arachidonate 5-lipoxygenase: 113804806.
  5(S)-HPETE => Leukotriene A4. 5(S)-HPETE <=> Leukotriene A4 + H2O (R03058, EC 1.13.11.34). Catalysed by arachidonate 5-lipoxygenase: 113804806.
  Leukotriene A4 => Leukotriene B4. Leukotriene A4 + H2O <=> Leukotriene B4 (R03057, EC 3.3.2.6). Catalysed by leukotriene-A4 hydrolase: 113806992, 138860122.
  Leukotriene B4 => 12-Keto-leukotriene B4. Leukotriene B4 + NAD+ <=> 12-Keto-leukotriene B4 + H+ + NADH (R03863, EC 1.3.1.48). Catalysed by prostaglandin reductase 1: 113807660, 113807661, 113812556, 113828556, 113829236, 138864195.
  Leukotriene B4 => 12-Keto-leukotriene B4. Leukotriene B4 + NADP+ <=> 12-Keto-leukotriene B4 + H+ + NADPH (R03864, EC 1.3.1.48). Catalysed by prostaglandin reductase 1: 113807660, 113807661, 113812556, 113828556, 113829236, 138864195.
  Leukotriene C4 => Leukotriene D4. Leukotriene C4 + H2O <=> Leukotriene D4 + L-Glutamate (R09875, EC 3.4.19.14). Catalysed by gamma-glutamyltranspeptidase / glutathione hydrolase / leukotriene-C4 hydrolase: 113815919.
  5(S)-HPETE => 5(S)-HETE. 2 Glutathione + 5(S)-HPETE <=> Glutathione disulfide + 5(S)-HETE + H2O (R07034, EC 1.11.1.12). Catalysed by phospholipid-hydroperoxide glutathione peroxidase: Gtpx.
  12(S)-HPETE => 12(S)-HETE. 2 Glutathione + 12(S)-HPETE <=> Glutathione disulfide + 12(S)-HETE + H2O (R13043, EC 1.11.1.12). Catalysed by phospholipid-hydroperoxide glutathione peroxidase: Gtpx.
  Arachidonate => 19(S)-HETE. Arachidonate + [Reduced NADPH---hemoprotein reductase] + Oxygen <=> 19(S)-HETE + [Oxidized NADPH---hemoprotein reductase] + H2O (R07046, EC 1.14.14.1). Catalysed by cytochrome P450 family 2 subfamily J: 113807689, 113807691.
  Arachidonate => 14,15-EET. Arachidonate + Oxygen + NADPH + H+ <=> 14,15-EET + NADP+ + H2O (R07048, EC 1.14.14.1). Catalysed by cytochrome P450 family 2 subfamily J: 113807689, 113807691.
  Arachidonate => 11,12-EET. Arachidonate + Oxygen + NADPH + H+ <=> 11,12-EET + NADP+ + H2O (R07050, EC 1.14.14.1). Catalysed by cytochrome P450 family 2 subfamily J: 113807689, 113807691.
  Arachidonate => 8,9-EET. Arachidonate + Oxygen + NADPH + H+ <=> 8,9-EET + NADP+ + H2O (R07051, EC 1.14.14.1). Catalysed by cytochrome P450 family 2 subfamily J: 113807689, 113807691.
  Arachidonate => 5,6-EET. Arachidonate + Oxygen + NADPH + H+ <=> 5,6-EET + NADP+ + H2O (R07052, EC 1.14.14.1). Catalysed by cytochrome P450 family 2 subfamily J: 113807689, 113807691.

[Compounds on the reference map, across all species]
Phosphatidylcholine; Arachidonate; Prostaglandin H2; Prostaglandin E2; Prostaglandin F2alpha; Prostaglandin D2; Leukotriene A4; Prostaglandin I2; Leukotriene B4; Leukotriene C4; Thromboxane A2; 20-Hydroxyleukotriene E4; 15-OxoETE; (5Z)-11alpha-Hydroxy-9,15-dioxoprostanoate; (5Z,13E)-11alpha-Hydroxy-9,15-dioxoprost-5,13-dienoate; (15S)-15-Hydroxy-5,8,11-cis-13-trans-eicosatetraenoate; (5Z,13E)-9alpha-Hydroxy-11,15-dioxoprosta-5,13-dienoate; 5(S)-HETE; 8(R)-HPETE; (5Z,13E)-6,9alpha-Epoxy-11alpha-hydroxy-15-oxoprosta-5,13-dienoate; 20-OH-Leukotriene B4; 5(S)-HPETE; 12-Keto-leukotriene B4; 20-COOH-Leukotriene B4; Leukotriene D4; Leukotriene E4; Prostaglandin A2; Prostaglandin B2; Prostaglandin C2; Prostaglandin G2; Prostaglandin J2; Delta-12-Prostaglandin J2; 11-epi-Prostaglandin F2alpha; 15-Keto-prostaglandin F2alpha; 6-Keto-prostaglandin F1alpha; 6-Keto-prostaglandin E1; Thromboxane B2; 11-Dehydro-thromboxane B2; 12(S)-HPETE; 15(S)-HPETE; Lipoxin A4; Lipoxin B4; Leukotriene F4; 9,11,15-Trihydroxy-prosta-5,13-dien-1-oic acid; 15-Deoxy-Delta12,14-PGJ2; 5-OxoETE; 20-HETE; 19(S)-HETE; 5,6-EET; 8,9-EET; 11,12-EET; 14,15-EET; 5,6-DHET; 8,9-DHET; 11,12-DHET; 14,15-DHET; 8(S)-HETE; 12(S)-HETE; 16(R)-HETE; 9(S)-HETE; 11(R)-HETE; 15H-11,12-EETA; 11,12,15-THETA; 2,3-Dinor-8-iso prostaglandin F2alpha; 2,3-Dinor-8-iso prostaglandin F1alpha; 12-OxoETE; Hepoxilin A3; Trioxilin A3; Hepoxilin B3; Trioxilin B3; 12(R)-HPETE; 11H-14,15-EETA; 11,14,15-THETA; 5,6-Epoxytetraene; 11(R)-HPETE; 9(S)-HPETE; 12(R)-HETE; 8(S)-HPETE; 8(R)-HETE

[Related pathways]
  Linoleic acid metabolism
